Organism: Flagellimonas lutaonensis. Proteins placed by automatic annotation (unreviewed entries).

Member: dTDP-4-dehydrorhamnose 3,5-epimerase (EC 5.1.3.13). Genes: VC82_1357 (A0A0D5YRR7)
  dTDP-4-dehydro-6-deoxy-alpha-D-glucose = dTDP-4-dehydro-beta-L-rhamnose [RHEA:16969]
Member: dTDP-4-dehydrorhamnose reductase (EC 1.1.1.133). Genes: VC82_1358 (A0A0D5YT01), VC82_2458 (A0A0D5YVY6)
  dTDP-beta-L-rhamnose + NADP(+) = dTDP-4-dehydro-beta-L-rhamnose + NADPH + H(+) [RHEA:21796]

Pathway: dTDP-L-rhamnose biosynthesis (carbohydrate biosynthesis) in Flagellimonas lutaonensis.
